A KEGG organism pathway
Organism: Pyrococcus furiosus DSM 3638 (Prokaryotes > Archaea > Methanobacteriota > Pyrococcus)
Genes are placed on KEGG's reference pathway by orthology. The organism may not use every step.

Reaction sequence 1:
1) Oxaloacetate + Acetyl-CoA <=> Citrate. Citrate + CoA <=> Acetyl-CoA + H2O + Oxaloacetate (R00351, EC 2.3.3.5). Catalysed by 2-methylcitrate synthase: PF0203.
2) Citrate <=> Isocitrate. Citrate <=> cis-Aconitate + H2O (R01325, EC 4.2.1.3). Catalysed by aconitate hydratase A / 2-methylisocitrate dehydratase: PF0201. Then: Isocitrate <=> cis-Aconitate + H2O (R01900, EC 4.2.1.3). Catalysed by aconitate hydratase A / 2-methylisocitrate dehydratase: PF0201. Alternatively: Citrate <=> Isocitrate (R01324, EC 4.2.1.3). Catalysed by aconitate hydratase A / 2-methylisocitrate dehydratase: PF0201.
3) Isocitrate => 2-Oxoglutarate. Isocitrate + NADP+ <=> Oxalosuccinate + NADPH + H+ (R01899, EC 1.1.1.42). Catalysed by isocitrate dehydrogenase: PF0202. Then: Oxalosuccinate <=> 2-Oxoglutarate + CO2 (R00268, EC 1.1.1.42). Catalysed by isocitrate dehydrogenase: PF0202. Alternatively: Isocitrate + NADP+ <=> 2-Oxoglutarate + CO2 + NADPH + H+ (R00267, EC 1.1.1.42). Catalysed by isocitrate dehydrogenase: PF0202.

Reaction sequence 2 (genes listed for only part of it):
1) Acetyl-CoA + Oxaloacetate <=> Citrate. Reaction R00351 (PF0203), as in step 1 of reaction sequence 1.
2) Citrate <=> Isocitrate. Reaction R01325 (PF0201), as in step 2 of reaction sequence 1. Then: Reaction R01900 (PF0201), as in step 2 of reaction sequence 1. Alternatively: Reaction R01324 (PF0201), as in step 2 of reaction sequence 1.
3) Isocitrate => 2-Oxoglutarate. Reaction R01899 (PF0202), as in step 3 of reaction sequence 1. Then: Reaction R00268 (PF0202), as in step 3 of reaction sequence 1. Alternatively: Reaction R00267 (PF0202), as in step 3 of reaction sequence 1.
4) 2-Oxoglutarate + Enzyme N6-(lipoyl)lysine => [Dihydrolipoyllysine-residue succinyltransferase] S-succinyldihydrolipoyllysine. Reaction R00621 then R03316 or R01700. No gene is listed for this step.
5) [Dihydrolipoyllysine-residue succinyltransferase] S-succinyldihydrolipoyllysine <=> Succinyl-CoA + Enzyme N6-(dihydrolipoyl)lysine. Reaction R02570. No gene is listed for this step.
6) Enzyme N6-(dihydrolipoyl)lysine <=> Enzyme N6-(lipoyl)lysine. Reaction R07618. No gene is listed for this step.
* Alternative to steps 4-5: 2-Oxoglutarate <=> Succinyl-CoA. 2 Reduced ferredoxin + Succinyl-CoA + CO2 + 2 H+ <=> 2 Oxidized ferredoxin + 2-Oxoglutarate + CoA (R01197, EC 1.2.7.11, 1.2.7.3). Catalysed by 2-oxoglutarate/2-oxoacid ferredoxin oxidoreductase subunit alpha: PF0754, PF1768, PF1771; 2-oxoglutarate/2-oxoacid ferredoxin oxidoreductase subunit beta: PF0753, PF1769, PF1772; 2-oxoglutarate ferredoxin oxidoreductase subunit delta: PF1767; 2-oxoglutarate ferredoxin oxidoreductase subunit gamma: PF1770, PF1773.
7) Succinyl-CoA <=> Succinate. Reaction R00405 or R00432 or R00727 or R10343. No gene is listed for this step.
8) Succinate <=> Fumarate. Reaction R02164. No gene is listed for this step.
9) Fumarate <=> (S)-Malate. (S)-Malate <=> Fumarate + H2O (R01082, EC 4.2.1.2). Catalysed by fumarate hydratase subunit alpha: PF1755; fumarate hydratase subunit beta: PF1754.
10) (S)-Malate => Oxaloacetate. Reaction R00342 or R00361. No gene is listed for this step.

Further reactions:
* Pyruvate <=> Acetyl-CoA. 2 Reduced ferredoxin + Acetyl-CoA + CO2 + 2 H+ <=> 2 Oxidized ferredoxin + Pyruvate + CoA (R01196, EC 1.2.7.1, 1.2.7.11). Catalysed by pyruvate ferredoxin oxidoreductase alpha subunit: PF0966; pyruvate ferredoxin oxidoreductase beta subunit: PF0965; pyruvate ferredoxin oxidoreductase delta subunit: PF0967; 2-oxoglutarate/2-oxoacid ferredoxin oxidoreductase subunit alpha: PF0754, PF1768, PF1771; 2-oxoglutarate/2-oxoacid ferredoxin oxidoreductase subunit beta: PF0753, PF1769, PF1772; 2-oxoisovalerate/pyruvate ferredoxin oxidoreductase gamma subunit: PF0971.
* Oxaloacetate => Phosphoenolpyruvate. GTP + Oxaloacetate <=> GDP + Phosphoenolpyruvate + CO2 (R00431, EC 4.1.1.32). Catalysed by phosphoenolpyruvate carboxykinase (GTP): PF0289.
* Oxaloacetate => Phosphoenolpyruvate. ITP + Oxaloacetate <=> IDP + Phosphoenolpyruvate + CO2 (R00726, EC 4.1.1.32). Catalysed by phosphoenolpyruvate carboxykinase (GTP): PF0289.

This pathway is Citrate cycle (TCA cycle) - Pyrococcus furiosus DSM 3638.
KEGG pathway pfu00020
Class: Metabolism > Carbohydrate metabolism

The citrate cycle (TCA cycle, Krebs cycle) is an important aerobic pathway for the final steps of the oxidation of carbohydrates and fatty acids. The cycle starts with acetyl-CoA, the activated form of acetate, derived from glycolysis and pyruvate oxidation for carbohydrates and from beta oxidation of fatty acids. The two-carbon acetyl group in acetyl-CoA is transferred to the four-carbon compound of oxaloacetate to form the six-carbon compound of citrate. In a series of reactions two carbons in citrate are oxidized to CO2 and the reaction pathway supplies NADH for use in the oxidative phosphorylation and other metabolic processes. The pathway also supplies important precursor metabolites including 2-oxoglutarate. At the end of the cycle the remaining four-carbon part is transformed back to oxaloacetate. According to the genome sequence data, many organisms seem to lack genes for the full cycle, but contain genes for specific segments.

Modules complete in this genome:
* Citrate cycle, first carbon oxidation, oxaloacetate => 2-oxoglutarate (M00010)
* Gluconeogenesis, oxaloacetate => fructose-6P (M00003)
* Pyruvate oxidation, pyruvate => acetyl-CoA (M00307)
